Reactions with no subsystem in unclassified Oscillibacter (metagenomic species pangenome msp_1238) (part 1 of 2)
Subsystem of Gut microbiome atlas model msp_1238, a genome-scale metabolic model of unclassified Oscillibacter (metagenomic species pangenome msp_1238). It holds 325 reactions.

1. Triphosphate phosphohydrolase (rxn00106), EC 3.6.1.25, 3.6.1.1
   Phosphate + PPi -> H2O + Triphosphate  (cytosol)

2. ATP:polyphosphate phosphotransferase (rxn00104), EC 2.7.4.1
   ADP + H+ + Triphosphate -> ATP + PPi  (cytosol)

3. adenylate kinase (Inorganic triphosphate) (rxn10052), EC 2.7.4.3
   AMP + H+ + Triphosphate <-> ADP + PPi  (cytosol)

4. Adenosine 3',5'-bisphosphate 3'(2')-phosphohydrolase (rxn00137), EC 3.1.3.7
   H2O + Adenosine 3-5-bisphosphate -> Phosphate + AMP + H+  (cytosol)

5. S-Adenosyl-L-homocysteine aminohydrolase (rxn00142), EC 3.5.4.28
   NH3 + S-Inosyl-L-homocysteine -> H2O + S-Adenosyl-homocysteine + H+  (cytosol)

6. uroporphyrinogen methyltransferase (rxn09557), EC 2.1.1.107
   2 S-Adenosyl-L-methionine + UroporphyrinogenIII <-> 2 S-Adenosyl-homocysteine + 4 H+ + Sirohydrochlorin  (cytosol)

7. sirohydrochlorin ferrochelatase (rxn12221)
   Fe2+ + Sirohydrochlorin <-> 2 H+ + Siroheme  (cytosol)

8. Biomass_Bacteria
   54.613 H2O + 59.98 ATP + 0.001787 NAD + 4.5e-05 NADH + 0.000335 NADPH + 0.000112 NADP + 0.000168 CoA + 0.01128 NH3 + 0.000223 FAD + 0.000223 Pyridoxal phosphate + 0.000223 S-Adenosyl-L-methionine + 0.000279 Acetyl-CoA + 0.2557 L-Glutamate + 0.000223 Heme + 0.003008 Mn2+ + 0.5953 Glycine + 0.003008 Zn2+ + 0.4991 L-Alanine + 0.2091 GTP + 0.3334 L-Lysine + 0.2342 L-Aspartate + 0.000223 GSH + 0.00376 Sulfate + 0.2874 L-Arginine + 0.1298 CTP + 0.2557 L-Glutamine + 0.2097 L-Serine + 0.000223 TPP + 0.003008 Cu2+ + 0.1493 L-Methionine + 0.1401 UTP + 0.004512 Ca2+ + 0.05523 L-Tryptophan + 0.18 L-Phenylalanine + 0.134 L-Tyrosine + 3.1e-05 Malonyl-CoA + 9.8e-05 Succinyl-CoA + 0.08899 L-Cysteine + 0.000223 Tetrahydrofolate + 0.004512 Cl- + 0.4378 L-Leucine + 0.02481 dATP + 0.03327 Putrescine + 0.0921 L-Histidine + 0.000223 5-10-Methylenetetrahydrofolate + 0.2148 L-Proline + 0.2342 L-Asparagine + 0.003008 Co2+ + 0.4119 L-Valine + 0.2465 L-Threonine + 0.000223 10-Formyltetrahydrofolate + 0.000223 Chorismate + 0.000223 Riboflavin + 0.02561 dGTP + 0.007519 Mg + 0.006744 Spermidine + 0.2823 L-Isoleucine + 0.000223 5-Methyltetrahydrofolate + 0.02561 dCTP + 0.02481 TTP + 0.000223 Siroheme + 5.5e-05 Bactoprenyl diphosphate + 0.006767 Fe2+ + 0.006767 fe3 + 0.001345 two linked disacharide tripeptide murein units (uncrosslinked, middle of chain) + 0.000605 two disacharide linked murein units, tripeptide crosslinked tetrapeptide (A2pm->D-ala) (middle of chain) + 0.005381 two linked disacharide tetrapeptide murein units (uncrosslinked, middle of chain) + 0.005448 two disacharide linked murein units, tetrapeptide corsslinked tetrapeptide (A2pm->D-ala) (middle of chain) + 0.000673 three disacharide linked murein units (tetrapeptide crosslinked tetrapeptide (A2pm->D-ala) & tetrapeptide corsslinked tetrapeptide (A2pm->D-ala)) (middle of chain) -> 59.81 ADP + 58.8062 Phosphate + 0.7498 PPi + 59.81 H+ + Biomass  (cytosol)

9. Acetamide amidohydrolase (rxn00231), EC 3.5.1.4
   H2O + Acetamide -> NH3 + Acetate  (cytosol)

10. D-Glucose-6-phosphate ketol-isomerase (rxn00558), EC 5.3.1.9
   D-glucose-6-phosphate <-> D-fructose-6-phosphate  (cytosol)

11. D-Mannose-6-phosphate ketol-isomerase (rxn00559), EC 5.3.1.8
   D-mannose-6-phosphate <-> D-fructose-6-phosphate  (cytosol)

12. Glycerone phosphate phosphohydrolase (alkaline optimum) (rxn00743), EC 3.1.3.1
   H2O + Glycerone-phosphate -> Phosphate + H+ + Glycerone  (cytosol)

13. 5-Methyltetrahyfrofolate:(acceptor) oxidoreductase (rxn00909), EC 1.5.1.20, 1.7.99.5
   5-10-Methylenetetrahydrofolate + FADH2 <-> FAD + 5-Methyltetrahydrofolate  (cytosol)

14. Cystathionine L-homocysteine-lyase (deaminating) (rxn00950), EC 4.4.1.8
   H2O + Cystathionine <-> NH3 + Pyruvate + Homocysteine  (cytosol)

15. pyruvate:[dihydrolipoyllysine-residue (rxn01242), EC 1.2.4.1
   Pyruvate + H+ + Lipoamide -> CO2 + S-Acetyldihydrolipoamide  (cytosol)

16. 2-Acetolactate pyruvate-lyase (carboxylating) (rxn02185), EC 2.2.1.6
   TPP + ALCTT <-> Pyruvate + 2-Hydroxyethyl-ThPP  (cytosol)

17. rxn05938, EC 1.2.7.1
   CoA + Pyruvate + Oxidizedferredoxin -> CO2 + Acetyl-CoA + H+ + Reducedferredoxin  (cytosol)

18. Acetyl-CoA:maltose O-acetyltransferase (rxn01133), EC 2.3.1.79
   Acetyl-CoA + Maltose -> CoA + Acetyl-maltose  (cytosol)

19. Acetyl-CoA:chloramphenicol O3-acetyltransferase (rxn02199), EC 2.3.1.28
   Acetyl-CoA + Chloramphenicol -> CoA + Chloramphenicol 3-acetate  (cytosol)

20. Acyl-CoA:beta-D-galactoside 6-acetyltransferase (rxn06190), EC 2.3.1.18
   Acetyl-CoA + beta-D-Galactoside -> CoA + 6-Acetyl-beta-D-galactoside  (cytosol)

21. D-glucose O-acetyltransferase (rxn08607), EC 2.3.1.79
   Acetyl-CoA + D-Glucose -> CoA + 6-Acetyl-D-glucose  (cytosol)

22. Spermidine acetyltransferase (N8) (rxn09265), EC 2.3.1.57
   Acetyl-CoA + Spermidine -> CoA + H+ + N8-Acetylspermidine  (cytosol)

23. Spermidine acetyltransferase (spermine) (rxn09949), EC 2.3.1.57
   2 Acetyl-CoA + Spermine -> 2 CoA + 2 H+ + N1,N12-Diacetylspermine  (cytosol)

24. Ferredoxin:NADP+ oxidoreductase (rxn05937), EC 1.18.1.2
   NADP + H+ + Reducedferredoxin <-> NADPH + Oxidizedferredoxin  (cytosol)

25. Reduced ferredoxin:H+ oxidoreductase (rxn05759), EC 1.12.7.2
   2 Oxidizedferredoxin + H2 -> 2 H+ + 2 Reducedferredoxin  (cytosol)

26. 2-oxoglutarate synthase (rev) (rxn05939), EC 1.2.7.3
   CO2 + H+ + Succinyl-CoA + Reducedferredoxin <-> CoA + 2-Oxoglutarate + Oxidizedferredoxin  (cytosol)

27. 4-Hydroxy-L-glutamate:2-oxoglutarate aminotransferase (rxn02339), EC 2.6.1.23, 2.6.1.1
   2-Oxoglutarate + 4-Hydroxy-L-glutamate <-> L-Glutamate + 4-Hydroxy-2-oxoglutarate  (cytosol)

28. 10-Formyltetrahydrofolate:L-glutamate ligase (ADP-forming) (rxn01210), EC 6.3.2.12, 6.3.2.17
   ATP + L-Glutamate + 10-Formyltetrahydrofolate -> ADP + Phosphate + H+ + 10-Formyl-THF-L-glutamate  (cytosol)

29. 10-Formyltetrahydrofolyl L-glutamate:L-glutamate gamma-ligase (rxn06882), EC 6.3.2.17
   ATP + L-Glutamate + 10-Formyl-THF-L-glutamate -> ADP + Phosphate + H+ + 10-Formyl-THF-polyglutamate  (cytosol)

30. Oxalosuccinate:NADP+ oxidoreductase (decarboxylating) (rxn05794), EC 1.1.1.42
   NADPH + CO2 + 2-Oxoglutarate -> NADP + 2 H+ + Oxalosuccinate  (cytosol)

31. rxn11732, EC 1.1.1.95
   NADH + 2-Oxoglutarate + H+ -> NAD + 2-Hydroxyglutarate  (cytosol)

32. 2-oxobutanoate:ferredoxin 2-oxidoreductase (CoA-propionylating) (rxn05940), EC 1.2.7.1, 1.2.7.2
   CoA + 2-Oxobutyrate + Oxidizedferredoxin <-> CO2 + H+ + Propionyl-CoA + Reducedferredoxin  (cytosol)

33. 3-(indol-3-yl)pyruvate:ferredoxin oxidoreductase (rxn07193), EC 1.2.7.8
   CO2 + H+ + S-2-(Indol-3-yl)acetyl-CoA + Reducedferredoxin -> CoA + Indolepyruvate + Oxidizedferredoxin  (cytosol)

34. PDH2 (rxn10951), EC 1.2.7.1
   CoA + Pyruvate + FMN + H+ -> CO2 + Acetyl-CoA + FMNH2  (cytosol)

35. TMDSf (rxn11007), EC 2.1.1.45
   5-10-Methylenetetrahydrofolate + dUMP + FMNH2 <-> FMN + Tetrahydrofolate + dTMP  (cytosol)

36. 5,6,7,8-Tetrahydrofolate:NAD+ oxidoreductase (rxn00685), EC 1.5.1.3
   NAD + Tetrahydrofolate -> NADH + 3 H+ + Folate  (cytosol)

37. 5,6,7,8-Tetrahydrofolate:NADP+ oxidoreductase (rxn00687), EC 1.5.1.3
   NADP + Tetrahydrofolate -> NADPH + 3 H+ + Folate  (cytosol)

38. rxn90004, EC 2.7.1.40
   Pyruvate + dCTP <-> Phosphoenolpyruvate + dCDP  (cytosol)

39. CTP:pyruvate O2-phosphotransferase (rxn00411), EC 2.7.1.40
   Phosphoenolpyruvate + CDP -> Pyruvate + CTP  (cytosol)

40. rxn90005, EC 2.7.1.40
   Pyruvate + TTP <-> Phosphoenolpyruvate + dTDP  (cytosol)

41. UTP:pyruvate O2-phosphotransferase (rxn00460), EC 2.7.1.40
   UDP + Phosphoenolpyruvate -> Pyruvate + UTP  (cytosol)

42. UDP-N-acetylglucosamine diphosphorylase (rxn09486), EC 2.7.7.23
   UTP + N-Acetyl-D-glucosamine1-phosphate <-> PPi + UDP-N-acetyl-D-galactosamine  (cytosol)

43. UDP-N-acetyl-D-galactosamine pyrophosphohydrolase (periplasm) (rxn09340), EC 3.6.1.45
   H2O + UDP-N-acetyl-D-galactosamine -> UMP + N-Acetyl-D-galactosamine 1-phosphate  (cytosol)

44. ITP:pyruvate O2-phosphotransferase (rxn00517), EC 2.7.1.40
   Phosphoenolpyruvate + IDP -> Pyruvate + ITP  (cytosol)

45. adentylate kinase (ITP) (rxn08067), EC 2.7.4.3
   AMP + ITP <-> ADP + IDP  (cytosol)

46. CDP-diacylglycerol synthetase (n-C12:0) (rxn08306), EC 2.7.7.41
   CTP + 1,2-didodecanoyl-sn-glycerol 3-phosphate <-> PPi + CDP-1,2-didodecanoylglycerol  (cytosol)

47. Phosphatidylglycerol synthase (n-C12:0) (rxn09108), EC 2.7.8.5
   Glycerol-3-phosphate + CDP-1,2-didodecanoylglycerol <-> CMP + Phosphatidylglycerophosphate didodecanoyl  (cytosol)

48. Phosphatidylserine syntase (n-C12:0) (rxn09205), EC 2.7.8.8
   L-Serine + CDP-1,2-didodecanoylglycerol -> CMP + H+ + phosphatidylserine didodecanoyl  (cytosol)

49. CDP-diacylglycerol synthetase (n-C14:0) (rxn08307), EC 2.7.7.41
   CTP + 1,2-ditetradecanoyl-sn-glycerol 3-phosphate <-> PPi + CDP-1,2-ditetradecanoylglycerol  (cytosol)

50. Phosphatidylglycerol synthase (n-C14:0) (rxn09109), EC 2.7.8.5
   Glycerol-3-phosphate + CDP-1,2-ditetradecanoylglycerol <-> CMP + Phosphatidylglycerophosphate ditetradecanoyl  (cytosol)

51. Phosphatidylserine syntase (n-C14:0) (rxn09206), EC 2.7.8.8
   L-Serine + CDP-1,2-ditetradecanoylglycerol -> CMP + H+ + phosphatidylserine ditetradecanoyl  (cytosol)

52. CDP-diacylglycerol synthetase (n-C14:1) (rxn08308), EC 2.7.7.41
   CTP + 1,2-ditetradec-7-enoyl-sn-glycerol 3-phosphate <-> PPi + CDP-1,2-ditetradec-7-enoylglycerol  (cytosol)

53. Phosphatidylglycerol synthase (n-C14:1) (rxn09110), EC 2.7.8.5
   Glycerol-3-phosphate + CDP-1,2-ditetradec-7-enoylglycerol <-> CMP + Phosphatidylglycerophosphate ditetradec-7-enoyl  (cytosol)

54. Phosphatidylserine syntase (n-C14:1) (rxn09207), EC 2.7.8.8
   L-Serine + CDP-1,2-ditetradec-7-enoylglycerol -> CMP + H+ + phosphatidylserine ditetradec-7-enoyl  (cytosol)

55. CDP-diacylglycerol synthetase (n-C16:0) (rxn08309), EC 2.7.7.41
   CTP + 1,2-dihexadecanoyl-sn-glycerol 3-phosphate <-> PPi + CDP-1,2-dihexadecanoylglycerol  (cytosol)

56. Phosphatidylglycerol synthase (n-C16:0) (rxn09111), EC 2.7.8.5
   Glycerol-3-phosphate + CDP-1,2-dihexadecanoylglycerol -> CMP + Phosphatidylglycerophosphate dihexadecanoyl  (cytosol)

57. Phosphatidylserine syntase (n-C16:0) (rxn09208), EC 2.7.8.8
   L-Serine + CDP-1,2-dihexadecanoylglycerol -> CMP + H+ + phosphatidylserine dihexadecanoyl  (cytosol)

58. CDP-diacylglycerol synthetase (n-C16:1) (rxn08310), EC 2.7.7.41
   CTP + 1,2-dihexadec-9-enoyl-sn-glycerol 3-phosphate <-> PPi + CDP-1,2-dihexadec-9-enoylglycerol  (cytosol)

59. Phosphatidylglycerol synthase (n-C16:1) (rxn09112), EC 2.7.8.5
   Glycerol-3-phosphate + CDP-1,2-dihexadec-9-enoylglycerol <-> CMP + Phosphatidylglycerophosphate dihexadec-9-enoyl  (cytosol)

60. Phosphatidylserine syntase (n-C16:1) (rxn09209), EC 2.7.8.8
   L-Serine + CDP-1,2-dihexadec-9-enoylglycerol -> CMP + H+ + phosphatidylserine dihexadec-9-enoyl  (cytosol)

61. CDP-diacylglycerol synthetase (n-C18:0) (rxn08311), EC 2.7.7.41
   CTP + 1,2-dioctadecanoyl-sn-glycerol 3-phosphate <-> PPi + CDP-1,2-dioctadecanoylglycerol  (cytosol)

62. Phosphatidylglycerol synthase (n-C18:0) (rxn09113), EC 2.7.8.5
   Glycerol-3-phosphate + CDP-1,2-dioctadecanoylglycerol <-> CMP + Phosphatidylglycerophosphate dioctadecanoyl  (cytosol)

63. Phosphatidylserine syntase (n-C18:0) (rxn09210), EC 2.7.8.8
   L-Serine + CDP-1,2-dioctadecanoylglycerol -> CMP + H+ + phosphatidylserine dioctadecanoyl  (cytosol)

64. CDP-diacylglycerol synthetase (n-C18:1) (rxn08312), EC 2.7.7.41
   CTP + 1,2-dioctadec-11-enoyl-sn-glycerol 3-phosphate <-> PPi + CDP-1,2-dioctadec-11-enoylglycerol  (cytosol)

65. Phosphatidylglycerol synthase (n-C18:1) (rxn09114), EC 2.7.8.5
   Glycerol-3-phosphate + CDP-1,2-dioctadec-11-enoylglycerol <-> CMP + Phosphatidylglycerophosphate dioctadec-11-enoyl  (cytosol)

66. Phosphatidylserine syntase (n-C18:1) (rxn09211), EC 2.7.8.8
   L-Serine + CDP-1,2-dioctadec-11-enoylglycerol -> CMP + H+ + phosphatidylserine dioctadec-11-enoyl  (cytosol)

67. ribonucleoside-triphosphate reductase (CTP) (flavodoxin) (rxn09237)
   CTP + flavodoxin (reduced) <-> H2O + dCTP + flavodoxin (oxidized)  (cytosol)

68. flavodoxin reductase (NADPH) (rxn08519), EC 1.18.1.2
   NADPH + H+ + flavodoxin (oxidized) <-> NADP + flavodoxin (reduced)  (cytosol)

69. ribonucleoside-triphosphate reductase (ATP) (flavodoxin) (rxn09235)
   ATP + flavodoxin (reduced) <-> H2O + dATP + flavodoxin (oxidized)  (cytosol)

70. rxn90003, EC 2.7.2.3
   H+ + dATP + 3-Phosphoglycerate <-> dADP + 1,3-Bisphospho-D-glycerate  (cytosol)

71. rxn90002, EC 2.7.2.3
   H+ + 3-Phosphoglycerate + dGTP <-> 1,3-Bisphospho-D-glycerate + dGDP  (cytosol)

72. phosphopantothenate-cysteine ligase (rxn10003), EC 6.3.2.5
   CTP + L-Cysteine + 4-phosphopantothenate -> Phosphate + H+ + CDP + (R)-4'-Phosphopantothenoyl-L-cysteine  (cytosol)

73. isoheptadecanoyl-phosphatidate cytidylyltransferase (rxn10220), EC 2.7.7.41
   CTP + 1,2-diisoheptadecanoyl-sn-glycerol 3-phosphate <-> PPi + CDP-1,2-diisoheptadecanoylglycerol  (cytosol)

74. isoheptadecanoyl-CDPdiacylglycerol-serine O-phosphatidyltransferase (rxn10226), EC 2.7.8.8
   L-Serine + CDP-1,2-diisoheptadecanoylglycerol -> CMP + H+ + Diisoheptadecanoylphosphatidylserine  (cytosol)

75. isoheptadecanoyl-CDPdiacylglycerol:sn-glycerol-3-phosphate 3-phosphatidyltransferase (rxn10259), EC 2.7.8.5
   Glycerol-3-phosphate + CDP-1,2-diisoheptadecanoylglycerol -> CMP + Diisoheptadecanoylphosphatidylglycerophosphate  (cytosol)

76. anteisoheptadecanoyl-phosphatidate cytidylyltransferase (rxn10221), EC 2.7.7.41
   CTP + 1,2-dianteisoheptadecanoyl-sn-glycerol 3-phosphate <-> PPi + CDP-1,2-dianteisoheptadecanoylglycerol  (cytosol)

77. anteisoheptadecanoyl-CDPdiacylglycerol-serine O-phosphatidyltransferase (rxn10227), EC 2.7.8.8
   L-Serine + CDP-1,2-dianteisoheptadecanoylglycerol -> CMP + H+ + Dianteisoheptadecanoylphosphatidylserine  (cytosol)

78. anteisoheptadecanoyl-CDPdiacylglycerol:sn-glycerol-3-phosphate 3-phosphatidyltransferase (rxn10260), EC 2.7.8.5
   Glycerol-3-phosphate + CDP-1,2-dianteisoheptadecanoylglycerol -> CMP + Dianteisoheptadecanoylphosphatidylglycerophosphate  (cytosol)

79. isotetradecanoyl-phosphatidate cytidylyltransferase (rxn10222), EC 2.7.7.41
   CTP + 1,2-diisotetradecanoyl-sn-glycerol 3-phosphate <-> PPi + CDP-1,2-diisotetradecanoylglycerol  (cytosol)

80. isotetradecanoyl-CDPdiacylglycerol-serine O-phosphatidyltransferase (rxn10228), EC 2.7.8.8
   L-Serine + CDP-1,2-diisotetradecanoylglycerol -> CMP + H+ + Diisotetradecanoylphosphatidylserine  (cytosol)

81. isotetradecanoyl-CDPdiacylglycerol:sn-glycerol-3-phosphate 3-phosphatidyltransferase (rxn10261), EC 2.7.8.5
   Glycerol-3-phosphate + CDP-1,2-diisotetradecanoylglycerol -> CMP + Diisotetradecanoylphosphatidylglycerophosphate  (cytosol)

82. isopentadecanoyl-phosphatidate cytidylyltransferase (rxn10223), EC 2.7.7.41
   CTP + 1,2-diisopentadecanoyl-sn-glycerol 3-phosphate <-> PPi + CDP-1,2-diisopentadecanoylglycerol  (cytosol)

83. isopentadecanoyl-CDPdiacylglycerol-serine O-phosphatidyltransferase (rxn10229), EC 2.7.8.8
   L-Serine + CDP-1,2-diisopentadecanoylglycerol -> CMP + H+ + Diisopentadecanoylphosphatidylserine  (cytosol)

84. isopentadecanoyl-CDPdiacylglycerol:sn-glycerol-3-phosphate 3-phosphatidyltransferase (rxn10262), EC 2.7.8.5
   Glycerol-3-phosphate + CDP-1,2-diisopentadecanoylglycerol -> CMP + Diisopentadecanoylphosphatidylglycerophosphate  (cytosol)

85. anteisopentadecanoyl-phosphatidate cytidylyltransferase (rxn10224), EC 2.7.7.41
   CTP + 1,2-dianteisopentadecanoyl-sn-glycerol 3-phosphate <-> PPi + CDP-1,2-dianteisopentadecanoylglycerol  (cytosol)

86. anteisopentadecanoyl-CDPdiacylglycerol-serine O-phosphatidyltransferase (rxn10230), EC 2.7.8.8
   L-Serine + CDP-1,2-dianteisopentadecanoylglycerol -> CMP + H+ + Dianteisopentadecanoylphosphatidylserine  (cytosol)

87. anteisopentadecanoyl-CDPdiacylglycerol:sn-glycerol-3-phosphate 3-phosphatidyltransferase (rxn10263), EC 2.7.8.5
   Glycerol-3-phosphate + CDP-1,2-dianteisopentadecanoylglycerol -> CMP + Dianteisopentadecanoylphosphatidylglycerophosphate  (cytosol)

88. isohexadecanoyl-phosphatidate cytidylyltransferase (rxn10225), EC 2.7.7.41
   CTP + 1,2-diisohexadecanoyl-sn-glycerol 3-phosphate <-> PPi + CDP-1,2-diisohexadecanoylglycerol  (cytosol)

89. isohexadecanoyl-CDPdiacylglycerol-serine O-phosphatidyltransferase (rxn10231), EC 2.7.8.8
   L-Serine + CDP-1,2-diisohexadecanoylglycerol -> CMP + H+ + Diisohexadecanoylphosphatidylserine  (cytosol)

90. isohexadecanoyl-CDPdiacylglycerol:sn-glycerol-3-phosphate 3-phosphatidyltransferase (rxn10264), EC 2.7.8.5
   Glycerol-3-phosphate + CDP-1,2-diisohexadecanoylglycerol -> CMP + Diisohexadecanoylphosphatidylglycerophosphate  (cytosol)

91. (S)-2-Aceto-2-hydroxybutanoate pyruvate-lyase (carboxylating) (rxn03194), EC 2.2.1.6
   2-Oxobutyrate + 2-Hydroxyethyl-ThPP -> TPP + 2-Aceto-2-hydroxybutanoate  (cytosol)

92. D-xylulose-5-phosphate:thiamin diphosphate (rxn04676), EC 2.2.1.1, 2.2.1.3
   TPP + D-Xylulose5-phosphate <-> Glyceraldehyde3-phosphate + 2-(1,2-Dihydroxyethyl)-TPP  (cytosol)

93. D-Sedoheptulose-7-phosphate:thiamin diphosphate (rxn04678), EC 2.2.1.1
   TPP + Sedoheptulose7-phosphate <-> ribose-5-phosphate + 2-(1,2-Dihydroxyethyl)-TPP  (cytosol)

94. thiamin diphosphatase, extracellular (rxn09632), EC 3.1.3.2
   2 H2O + TPP -> 2 Phosphate + 2 H+ + Thiamin  (cytosol)

95. S-(5-deoxy-D-ribos-5-yl)-L-homocysteine homocysteine-lyase (rxn00955), EC 4.4.1.21
   H2O + S-Ribosylhomocysteine -> D-Ribose + Homocysteine  (cytosol)

96. N-D-ribosylpurine ribohydrolase (rxn01683), EC 3.2.2.1
   H2O + Nebularine <-> D-Ribose + Purine  (cytosol)

97. Purine nucleoside:orthophosphate ribosyltransferase (rxn01684), EC 2.4.2.1
   Phosphate + H+ + Nebularine <-> Purine + Ribose 1-phosphate  (cytosol)

98. citrate hydro-lyase (rxn00973), EC 4.2.1.3
   Citrate <-> Isocitrate  (cytosol)

99. butanoate:NAD+ delta2-oxidoreductase (rxn01237), EC 1.3.1.31
   NADH + H+ + 2-Butenoate -> NAD + Butyrate  (cytosol)

100. Dihydrolipoamide:NAD+ oxidoreductase (rxn01241), EC 1.8.1.4
   NAD + Dihydrolipoamide <-> NADH + H+ + Lipoamide  (cytosol)

101. 3-methyl-2-oxobutanoate:[dihydrolipoyllysine-residue (rxn01244), EC 1.2.4.4
   H+ + 3-Methyl-2-oxobutanoate + Lipoamide -> CO2 + S-(2-Methylpropionyl)-dihydrolipoamide  (cytosol)

102. 4-methyl-2-oxopentanoate:[dihydrolipoyllysine-residue (rxn01245), EC 1.2.4.4
   H+ + 4MOP + Lipoamide -> CO2 + S-(3-Methylbutanoyl)-dihydrolipoamide  (cytosol)

103. (S)-3-Methyl-2-oxopentanoate:[dihydrolipoyllysine-residue (rxn02950), EC 1.2.4.4
   H+ + Lipoamide + 3MOP -> CO2 + S-(2-Methylbutanoyl)-dihydrolipoamide  (cytosol)

104. 4-methyl-2-oxopentanoate:[dihydrolipoyllysine-residue (rxn06031), EC 1.2.4.4
   H+ + 4MOP + Lipoamide -> CO2 + S-(3-Methylbutanoyl)-dihydrolipoamide-E  (cytosol)

105. (S)-3-Methyl-2-oxopentanoate:[dihydrolipoyllysine-residue (rxn06621), EC 1.2.4.4
   H+ + Lipoamide + 3MOP -> CO2 + S-(2-Methylbutanoyl)-dihydrolipoamide-E  (cytosol)

106. succinyl-CoA:3-hydroxy-3-methylglutarate CoA-transferase (rxn01503), EC 2.8.3.13
   Succinyl-CoA + Meglutol <-> Succinate + HMG-CoA  (cytosol)

107. Pyrimidine-5'-nucleotide phosphoribo(deoxyribo)hydrolase (rxn01562), EC 3.2.2.10
   H2O + Pyrimidine 5'-nucleotide -> 3 H+ + ribose-5-phosphate + Pyrimidine  (cytosol)

108. Shikimate:NADP+ 5-oxidoreductase (rxn01741), EC 1.1.1.25
   NADPH + H+ + 5-Dehydroshikimate -> NADP + Shikimate  (cytosol)

109. Allantoin amidohydrolase (rxn01748), EC 3.5.2.5
   H2O + Allantoin -> H+ + Allantoate  (cytosol)

110. allantoate amidohydrolase (rxn08114), EC 3.5.3.9
   2 H2O + 2 H+ + Allantoate -> CO2 + 2 NH3 + Ureidoglycolate  (cytosol)

111. Cyclopentanol:NAD+ oxidoreductase (rxn01855), EC 1.1.1.163
   NADH + H+ + Cyclopentanone -> NAD + Cyclopentanol  (cytosol)

112. 2-Acetolactate methylmutase (rxn02187), EC 5.4.99.3, 1.1.1.86
   2-Oxo-3-hydroxyisovalerate -> ALCTT  (cytosol)

113. 3'-Ribonucleotide phosphohydrolase (rxn02195), EC 3.1.3.6
   H2O + 3'-Ribonucleotide -> Phosphate + H+ + Ribonucleoside  (cytosol)

114. Nucleoside-2',3'-cyclic-phosphate 3'-nucleotidohydrolase (rxn02454), EC 3.1.4.16
   H2O + 2',3'-Cyclic nucleotide -> Nucleoside 3'-phosphate  (cytosol)

115. (S,S)-Butane-2,3-diol:NAD+ oxidoreductase (rxn02632), EC 1.1.1.76
   NAD + (S,S)-2,3-Butanediol <-> NADH + H+ + (S)-Acetoin  (cytosol)

116. N-Acetylmuramoyl-Ala amidohydrolase (rxn02875), EC 3.5.1.28
   H2O + N-Acetylmuramoyl-Ala <-> L-Alanine + N-Acetyl-D-muramoate  (cytosol)

117. N-Acetylmuramoyl-Ala amidohydrolase (rxn14346), EC 3.5.1.28
   H2O + N-Acetylmuramoyl-Ala <-> L-Alanine + N-Acetylmuramate  (cytosol)

118. Trihexosylceramide N-acetylhexosaminohydrolase (rxn02922), EC 3.2.1.52
   H2O + Globoside -> N-Acetyl-D-chondrosamine + Trihexosylceramide  (cytosol)

119. Androstan-3alpha,17beta-diol:NAD+ oxidoreductase (rxn03008), EC 1.1.1.53
   NADH + H+ + Androstanolone -> NAD + Androstan-3alpha,17beta-diol  (cytosol)

120. Glycodeoxycholate amidohydrolase (rxn03094), EC 3.5.1.24
   H2O + Glycodeoxycholate <-> Glycine + Deoxycholate  (cytosol)

121. thiazole phosphate synthesis (xylulose 5-phosphate), yeast-specific (rxn09631)
   Glycine + H+ + L-Cysteine + D-Xylulose5-phosphate + O-Acetyl-L-homoserine -> 3 H2O + CO2 + NH3 + Pyruvate + Acetate + GABA + 4-Methyl-5--2-phosphoethyl-thiazole  (cytosol)

122. acetyl-phosphate ammonia:thioredoxin disulfide (rxn11676), EC 1.21.4.2
   Phosphate + Glycine + 2 H+ + trdrd -> H2O + NH3 + Acetylphosphate + trdox  (cytosol)

123. acetyl-phosphate methylamine:thioredoxin disulfide (rxn11677), EC 1.21.4.3
   H2O + Methanamine + Acetylphosphate + trdox <-> Phosphate + 2 H+ + Sarcosine + trdrd  (cytosol)

124. cysteine synthase (Thiosulfate) (rxn05733), EC 4.2.99.8, 2.5.1.47, 2.5.1.49
   H2S2O3 + O-Acetyl-L-serine + trdrd -> Acetate + Sulfite + L-Cysteine + trdox  (cytosol)

125. 2'-Deoxyribonucleoside triphosphate:oxydized-thioredoxin (rxn06648), EC 1.17.4.2
   Ribonucleoside triphosphate + trdrd -> H2O + 2'-Deoxyribonucleoside triphosphate + trdox  (cytosol)

126. acetyl-phosphate trimethylamine:thioredoxin disulfide (rxn11678), EC 1.21.4.4
   Phosphate + 2 H+ + BET + trdrd -> H2O + Acetylphosphate + (CH3)3N + trdox  (cytosol)

127. Taurodeoxycholate amidohydrolase (rxn03095), EC 3.5.1.24
   H2O + Taurodeoxycholate <-> Taurine + Deoxycholate  (cytosol)

128. ATP:L-methione S-adenosyltransferase (rxn03264), EC 2.5.1.6
   H2O + ATP + Selenomethionine <-> Phosphate + PPi + Se-Adenosylselenomethionine  (cytosol)

129. rxn03282, EC 1.1.1.1
   NAD + 5beta-Cholestane-3alpha,7alpha,26-triol <-> NADH + H+ + 3alpha,7alpha-Dihydroxy-5beta-cholestan-26-al  (cytosol)

130. Selenocystathionine Lysteine-lyase (deaminating) (rxn03374), EC 4.4.1.1
   H2O + Selenocystathionine <-> NH3 + 2-Oxobutyrate + Selenocysteine  (cytosol)

131. Undecaprenyl-diphospho-N-acetylmuramoyl-(N-acetylglucosamine)- (rxn03406), EC 6.3.1.2
   ATP + NH3 + Undecaprenyl-diphospho-N-acetylmuramoyl-(N-acetylglucosamine)-L-alanyl-D-glutamyl-L-lysyl-D-alanyl-D-alanine -> ADP + Phosphate + H+ + Undecaprenyl-diphospho-N-acetylmuramoyl-(N-acetylglucosamine)-L-alanyl-D-glutaminyl-L-lysyl-D-alanyl-D-alanine  (cytosol)

132. Undecaprenyl-diphospho-N-acetylmuramoyl-(N-acetylglucosamine)- (rxn03409), EC 6.3.1.2
   ATP + NH3 + Undecaprenyl-diphospho-N-acetylmuramoyl--N-acetylglucosamine-L-ala-D-glu-meso-2-6-diaminopimeloyl-D-ala-D-ala -> ADP + Phosphate + H+ + Undecaprenyl-diphospho-N-acetylmuramoyl-(N-acetylglucosamine)-L-alanyl-D-glutaminyl-meso-2,6-diaminopimeloyl-D-alanyl-D-alanine  (cytosol)

133. Acylneuraminyl hydrolase (rxn03465), EC 3.2.1.18
   H2O + GQ1 -> Neu5Ac + GT1b  (cytosol)

134. rxn03467, EC 3.2.1.18
   H2O + GT1b -> Neu5Ac + GD1b  (cytosol)

135. rxn03548, EC 1.1.1.1
   trans-3-Chloro-2-propene-1-ol -> 2 H+ + 3-Chloroallyl aldehyde  (cytosol)

136. rxn03549, EC 1.1.1.1
   cis-3-Chloro-2-propene-1-ol -> 2 H+ + 3-Chloroallyl aldehyde  (cytosol)

137. trans-hexaprenyltranstransferase (rxn03891), EC 2.5.1.30
   Isopentenyldiphosphate + all-trans-Hexaprenyl diphosphate -> PPi + all-trans-Heptaprenyl diphosphate  (cytosol)

138. (R)-2-Hydroxyacid:NADP+ oxidoreductase (rxn03964), EC 1.1.1.272
   NADP + (S)-3-Sulfolactate <-> NADPH + H+ + 3-Sulfopyruvate  (cytosol)

139. L-iditol:NAD+ 2-oxidoreductase (rxn04943), EC 1.1.1.14
   NADH + H+ + L-Sorbose -> NAD + L-Iditol  (cytosol)

140. L-aspartate:NAD+ oxidoreductase (deaminating) (rxn04952), EC 1.4.1.21
   NADH + NH3 + Oxaloacetate + H+ -> H2O + NAD + L-Aspartate  (cytosol)

141. L-aspartate:NADP+ oxidoreductase (deaminating) (rxn04953), EC 1.4.1.21
   NADPH + NH3 + Oxaloacetate + H+ -> H2O + NADP + L-Aspartate  (cytosol)

142. di-trans,poly-cis-decaprenyl-diphosphate:isopentenyl-diphosphate (rxn05030), EC 2.5.1.31
   Isopentenyldiphosphate + all trans Decaprenyl diphosphate -> PPi + Bactoprenyl diphosphate  (cytosol)

143. murein polymerizing transglycosylase 2 (three linked units) (rxn08958)
   Undecaprenyl-diphospho-N-acetylmuramoyl--N-acetylglucosamine-L-ala-D-glu-meso-2-6-diaminopimeloyl-D-ala-D-ala + two linked disacharide pentapeptide murein units (uncrosslinked, middle of chain) <-> Bactoprenyl diphosphate + three linked disacharide pentapeptide murein units (uncrosslinked, middle of chain)  (cytosol)

144. murein crosslinking transpeptidase 1A:(A2pm->D-ala) (periplasm) (rxn08889)
   three linked disacharide pentapeptide murein units (uncrosslinked, middle of chain) <-> 2 D-Alanine + three disacharide linked murein units (pentapeptide crosslinked tetrapeptide (A2pm->D-ala) tetrapeptide corsslinked tetrapeptide (A2pm->D-ala)) (middle of chain)  (cytosol)

145. murein D,D-carboxypeptidase (murein5px4p) (periplasm) (rxn08890), EC 3.4.16.4
   H2O + two disacharide linked murein units, pentapeptide crosslinked tetrapeptide (A2pm->D-ala) (middle of chain) <-> D-Alanine + two disacharide linked murein units, tetrapeptide corsslinked tetrapeptide (A2pm->D-ala) (middle of chain)  (cytosol)

146. murein D,D-carboxypeptidase (murein5px4px4p) (periplasm) (rxn08891), EC 3.4.16.4
   H2O + three disacharide linked murein units (pentapeptide crosslinked tetrapeptide (A2pm->D-ala) tetrapeptide corsslinked tetrapeptide (A2pm->D-ala)) (middle of chain) <-> D-Alanine + three disacharide linked murein units (tetrapeptide crosslinked tetrapeptide (A2pm->D-ala) & tetrapeptide corsslinked tetrapeptide (A2pm->D-ala)) (middle of chain)  (cytosol)

147. murein D,D-carboxypeptidase (murein5p5p) (periplasm) (rxn08892), EC 3.4.16.4
   H2O + two linked disacharide pentapeptide murein units (uncrosslinked, middle of chain) <-> D-Alanine + two linked disacharide pentapeptide and tetrapeptide murein units (uncrosslinked, middle of chain)  (cytosol)

148. murein D,D-carboxypeptidase (murein5p4p) (periplasm) (rxn08893), EC 3.4.16.4
   H2O + two linked disacharide pentapeptide and tetrapeptide murein units (uncrosslinked, middle of chain) <-> D-Alanine + two linked disacharide tetrapeptide murein units (uncrosslinked, middle of chain)  (cytosol)

149. murein D,D-carboxypeptidase (murein5p3p) (periplasm) (rxn08894), EC 3.4.16.4
   H2O + two linked disacharide pentapeptide and tripeptide murein units (uncrosslinked, middle of chain) <-> D-Alanine + two linked disacharide tetrapeptide and tripeptide murein units (uncrosslinked, middle of chain)  (cytosol)

150. murein L,D-carboxypeptidase (murein4p3p) (periplasm) (rxn08929), EC 3.4.17.13
   H2O + two linked disacharide tetrapeptide and tripeptide murein units (uncrosslinked, middle of chain) <-> D-Alanine + two linked disacharide tripeptide murein units (uncrosslinked, middle of chain)  (cytosol)

151. murein D,D-endopeptidase (murein5px4p) (periplasm) (rxn08897)
   H2O + two disacharide linked murein units, pentapeptide crosslinked tetrapeptide (A2pm->D-ala) (middle of chain) <-> two linked disacharide pentapeptide and tetrapeptide murein units (uncrosslinked, middle of chain)  (cytosol)

152. 5'-ribonucleotide phosphohydrolase (rxn05050), EC 3.1.3.5
   H2O + 5'-Ribonucleotide -> Phosphate + H+ + Ribonucleoside  (cytosol)

153. FACOAL140(ISO) (rxn05247), EC 6.2.1.3
   ATP + CoA + H+ + fa1 -> PPi + AMP + fa1coa  (cytosol)

154. G3POA_BS (rxn05269), EC 2.3.1.15
   Glycerol-3-phosphate + 0.1 Palmitoyl-CoA + 0.03 strcoa + 0.03 Myristoyl-CoA + 0.07 fa11coa + 0.17 fa12coa + 0.01 fa1coa + 0.2 fa3coa + 0.34 fa4coa + 0.05 fa6coa <-> CoA + 0.01 1ag3p_BS  (cytosol)

155. glycerol-3-phosphate O-acyltransferase (rxn10410), EC 2.3.1.15
   Glycerol-3-phosphate + 0.1 Palmitoyl-CoA + 0.03 strcoa + 0.03 Myristoyl-CoA + 0.07 Iso-C17:0 CoA + 0.17 Anteiso-C17:0 CoA + 0.01 Iso-C14:0 CoA + 0.2 Iso-C15:0 CoA + 0.34 Anteiso-C15:0 CoA + 0.05 Iso-C16:0 CoA <-> CoA + 0.01 1ag3p_BS  (cytosol)